Pathway: Butanoate metabolism - Candidatus Puniceispirillum marinum
KEGG pathway apb00650
Organism: Candidatus Puniceispirillum marinum (Prokaryotes > Bacteria > Alphaproteobacteria > Puniceispirillum)
Derived from the reference map by orthology, which does not show that the pathway is active here.
Only part of this genome's gene assignments is listed here.
Class: Metabolism > Carbohydrate metabolism

Reactions
- Acetyl-CoA <=> Acetoacetyl-CoA. 2 Acetyl-CoA <=> CoA + Acetoacetyl-CoA (R00238, EC 2.3.1.9). Catalysed by acetyl-CoA C-acetyltransferase: SAR116_0063.
- Acetoacetate <=> (R)-3-Hydroxybutanoate. (R)-3-Hydroxybutanoate + NAD+ <=> Acetoacetate + NADH + H+ (R01361, EC 1.1.1.30). Catalysed by 3-hydroxybutyrate dehydrogenase: SAR116_1330.
- Succinate semialdehyde => Succinate. Succinate semialdehyde + NAD+ + H2O <=> Succinate + NADH + H+ (R00713, EC 1.2.1.16). Catalysed by succinate-semialdehyde dehydrogenase / glutarate-semialdehyde dehydrogenase: SAR116_1424.
- Succinate semialdehyde => Succinate. Succinate semialdehyde + NADP+ + H2O <=> Succinate + NADPH + H+ (R00714, EC 1.2.1.16, 1.2.1.79). Catalysed by succinate-semialdehyde dehydrogenase / glutarate-semialdehyde dehydrogenase: SAR116_1424.
- Acetoacetate => Acetoacetyl-CoA. ATP + Acetoacetate + CoA <=> AMP + Diphosphate + Acetoacetyl-CoA (R01357, EC 6.2.1.16). Catalysed by acetoacetyl-CoA synthetase: SAR116_0685.
- Succinate <=> Fumarate. Quinone + Succinate <=> Hydroquinone + Fumarate (R02164, EC 1.3.5.1). Catalysed by succinate dehydrogenase flavoprotein subunit: SAR116_1828; succinate dehydrogenase iron-sulfur subunit: SAR116_1829.
- (R)-Malate <=> Pyruvate. (R)-Malate + NAD+ <=> Pyruvate + CO2 + NADH + H+ (R00215, EC 1.1.1.83). Catalysed by tartrate dehydrogenase/decarboxylase / D-malate dehydrogenase: SAR116_0317, SAR116_1679.
- Pyruvate => (S)-2-Acetolactate. (S)-2-Acetolactate + CO2 <=> 2 Pyruvate (R00226, EC 2.2.1.6). Catalysed by acetolactate synthase I/II/III large subunit: SAR116_0072, SAR116_0713, SAR116_0777, SAR116_0997, SAR116_2120; acetolactate synthase I/III small subunit: SAR116_0712.
- Diacetyl => (S)-Acetoin. Diacetyl + NADH + H+ <=> (S)-Acetoin + NAD+ (R09078, EC 1.1.1.304). Catalysed by meso-butanediol dehydrogenase / (S,S)-butanediol dehydrogenase / diacetyl reductase: SAR116_1678.
- (S)-Acetoin <=> (S,S)-Butane-2,3-diol. (S,S)-Butane-2,3-diol + NAD+ <=> (S)-Acetoin + NADH + H+ (R03707, EC 1.1.1.76). Catalysed by meso-butanediol dehydrogenase / (S,S)-butanediol dehydrogenase / diacetyl reductase: SAR116_1678.
- Crotonoyl-CoA <=> (S)-3-Hydroxybutanoyl-CoA. (S)-3-Hydroxybutanoyl-CoA <=> Crotonoyl-CoA + H2O (R03026, EC 4.2.1.17). Catalysed by 3-hydroxyacyl-CoA dehydrogenase / enoyl-CoA hydratase / 3-hydroxybutyryl-CoA epimerase: SAR116_0556.
- (S)-3-Hydroxybutanoyl-CoA <=> Acetoacetyl-CoA. (S)-3-Hydroxybutanoyl-CoA + NAD+ <=> Acetoacetyl-CoA + NADH + H+ (R01975, EC 1.1.1.35). Catalysed by 3-hydroxyacyl-CoA dehydrogenase / enoyl-CoA hydratase / 3-hydroxybutyryl-CoA epimerase: SAR116_0556.
- (S)-3-Hydroxybutanoyl-CoA <=> (R)-3-Hydroxybutanoyl-CoA (R03276, EC 5.1.2.3). Catalysed by 3-hydroxyacyl-CoA dehydrogenase / enoyl-CoA hydratase / 3-hydroxybutyryl-CoA epimerase: SAR116_0556.
- (R)-3-Hydroxybutanoyl-CoA <=> Crotonoyl-CoA. (R)-3-Hydroxybutanoyl-CoA <=> Crotonoyl-CoA + H2O (R03027, EC 4.2.1.55). Catalysed by 3-hydroxybutyryl-CoA dehydratase: SAR116_0925.
- Maleic acid <=> Fumarate (R01087, EC 5.2.1.1). Catalysed by maleate isomerase: SAR116_0770.
- meso-2,3-Butanediol <=> (R)-Acetoin. meso-2,3-Butanediol + NAD+ <=> (R)-Acetoin + NADH + H+ (R10505, EC 1.1.1.-). Catalysed by meso-butanediol dehydrogenase / (S,S)-butanediol dehydrogenase / diacetyl reductase: SAR116_1678.
